L-methionine biosynthesis II (plants) in Chlorella ohadii
Subsystem of Chlorella Ohadii GEM (fayazsoleymani/c_ohadii_GEM), a genome-scale metabolic model of Chlorella ohadii. It holds 3 reactions and 2 genes.
The model file names no subsystems; reactions are grouped by the subsystem or pathway that their identifiers have in BiGG, VMH, KEGG or MetaCyc, so a group may be only a fragment of its pathway.

1. 2-C-methyl-D-erythritol 4-phosphate cytidylyltransferase;4-diphosphocytidyl-2C-methyl-D-erythritol synthase (2.7.7.60-RXN), EC 2.7.7.60
   H+ [chloroplast] + 2-C-methyl-D-erythritol 4-phosphate [chloroplast] + CTP [chloroplast] + 4.94631e-05 prot_KAI7846055.1 [0] → 4-(cytidine 5'-diphospho)-2-C-methyl-D-erythritol [chloroplast] + diphosphate [chloroplast]
   Genes: KAI7841727.1

2. alkane hydroxylase (ALKANE-1-MONOOXYGENASE-RXN), EC 1.14.15.3
   octane [endoplasmicReticulum] + 2 Reduced-Rubredoxins [endoplasmicReticulum] + 2 H+ [endoplasmicReticulum] + oxygen [endoplasmicReticulum] + 2.23352e-05 prot_KAI7840744.1 [0] → 1-octanol [endoplasmicReticulum] + 2 Oxidized-Rubredoxins [endoplasmicReticulum] + H2O [endoplasmicReticulum]
   Genes: KAI7844673.1

3. L-hydroxyarginine lyase (RXN-12536)
   (3S)-3-hydroxy-L-arginine → guanidinium + (S)-1-pyrroline-5-carboxylate + H2O + H+  (cytoplasm)